# Nitrogen metabolism - Temnothorax longispinosus
KEGG pathway tln00910
Organism: Temnothorax longispinosus (Eukaryotes > Animals > Insects > Hymenoptera)
Genes are placed on KEGG's reference pathway by orthology. The organism may not use every step.
Only part of this genome's gene assignments is listed here.
Class: Metabolism > Energy metabolism

The biological process of the nitrogen cycle is a complex interplay among different microorganisms catalyzing different reactions, where nitrogen is found in various oxidation states ranging from +5 in nitrate to -3 in ammonia. The core nitrogen cycle involves four reduction pathways and two oxidation pathways. Nitrogen fixation is the process of reducing atmospheric molecular nitrogen to ammonia, a biologically useful reduced form incorporated into amino acids and other vital compounds. The ability of fixing atmospheric nitrogen by the nitrogenase enzyme complex is present in restricted prokaryotes (diazotrophs). The other reduction pathways are assimilatory nitrate reduction and dissimilatory nitrate reduction both for conversion to ammonia, and denitrification. Denitrification is a respiration in which nitrate or nitrite is reduced as a terminal electron acceptor under low oxygen or anoxic conditions, producing gaseous nitrogen compounds (N2, NO and N2O) to the atmosphere. The two oxidation pathways are nitrification and anaerobic ammonium oxidation (anammox). Nitrification is the oxidation of ammonia (NH3) with oxygen into nitrite followed by the oxidation of nitrite into nitrate. The first step is performed by ammonia-oxidizing microorganisms (e.g., Nitrosomonas and Nitrosococcus) and the second step by nitrite-oxidizing microorganisms (e.g., Nitrobacter). Anammox is a biochemical process of oxidizing ammonium (NH4+) into dinitrogen gas (N2) using nitrite as an electron acceptor. It occurs in the anammoxosome, a membrane bound compartment inside the cytoplasm, of anammox bacteria (e.g., Planctomycetes).

Reactions:
  L-Glutamate <=> Ammonia. L-Glutamate + NAD+ + H2O <=> 2-Oxoglutarate + Ammonia + NADH + H+ (R00243, EC 1.4.1.3). Catalysed by glutamate dehydrogenase (NAD(P)+): Gdh (139822927).
  L-Glutamate <=> Ammonia. L-Glutamate + NADP+ + H2O <=> 2-Oxoglutarate + Ammonia + NADPH + H+ (R00248, EC 1.4.1.3). Catalysed by glutamate dehydrogenase (NAD(P)+): Gdh.
  L-Glutamine => L-Glutamate. 2 L-Glutamate + NAD+ <=> L-Glutamine + 2-Oxoglutarate + NADH + H+ (R00093, EC 1.4.1.14). Catalysed by glutamate synthase (NADH): 139809305.
  CO2 => HCO3-. HCO3- + H+ <=> CO2 + H2O (R10092, EC 4.2.1.1). Catalysed by carbonic anhydrase: 139812819, 139815106.
